# Protein biosynthesis > translation initiation > Pre-Initiation Complex (PIC) module > eIF1 PIC assembly factor activity > assembly factor (eIF1A)

Organism: Manihot esculenta
Source: MapMan bin assignment (MapMan store resource 540)

Genes assigned to this bin (2):
- LOC110614640 (eukaryotic translation initiation factor 1A)
- LOC110630348 (eukaryotic translation initiation factor 1A)

Identifier: 17.3.1.1.2
Parent bin: Protein biosynthesis > translation initiation > Pre-Initiation Complex (PIC) module > eIF1 PIC assembly factor activity
